Prostaglandin biosynthesis in Trichinella zimbabwensis

Class: Lipid metabolism. Proteins placed by automatic annotation (unreviewed entries).

Member: prostaglandin-E synthase (EC 5.3.99.3). Genes: EPHX1 (T11_16115, A0A0V1H6S6)
  prostaglandin H2 = prostaglandin E2 [RHEA:12893]
  prostaglandin H2 = (12S)-hydroxy-(5Z,8E,10E)-heptadecatrienoate + malonaldehyde [RHEA:48644]
